Organism: Mimulus guttatus
Source: MguttatusCyc enzyme list, placed on PMN pathways by enzyme name (computationally predicted pathway/genome database)

Reactions in order:
1. an acetoacetyl-[acp] + NADPH + H+ => a (3R)-3-hydroxybutanoyl-[acp] + NADP+ (EC 1.1.1.100)
   no enzyme is linked to this step in the database
2. a (3R)-3-hydroxybutanoyl-[acp] => H2O + a (2E)-but-2-enoyl-[acp] (EC 4.2.1.59)
   no enzyme is linked to this step in the database
3. a (2E)-but-2-enoyl-[acp] + NADPH + H+ => a butanoyl-[acp] + NADP+ (EC 1.3.1.39, 1.3.1.10)
   no enzyme is linked to this step in the database
4. a butanoyl-[acp] + a malonyl-[acp] + H+ => a 3-oxohexanoyl-[acp] + CO2 + a soluble [acyl-carrier protein] (EC 2.3.1.179, 2.3.1.41)
   no enzyme is linked to this step in the database
5. a 3-oxohexanoyl-[acp] + NADPH + H+ => a (3R)-3-hydroxyhexanoyl-[acp] + NADP+ (EC 1.1.1.100)
   no enzyme is linked to this step in the database
6. a (3R)-3-hydroxyhexanoyl-[acp] => a (2E)-hex-2-enoyl-[acp] + H2O (EC 4.2.1.59)
   no enzyme is linked to this step in the database
7. a (2E)-hex-2-enoyl-[acp] + NADPH + H+ => a hexanoyl-[acp] + NADP+ (EC 1.3.1.39, 1.3.1.10)
   no enzyme is linked to this step in the database
8. a hexanoyl-[acp] + a malonyl-[acp] + H+ => a 3-oxooctanoyl-[acp] + CO2 + a soluble [acyl-carrier protein] (EC 2.3.1.179, 2.3.1.41)
   no enzyme is linked to this step in the database
9. a 3-oxooctanoyl-[acp] + NADPH + H+ => a (3R)-3-hydroxyoctanoyl-[acp] + NADP+ (EC 1.1.1.100)
   no enzyme is linked to this step in the database
10. a (3R)-3-hydroxyoctanoyl-[acp] => a (2E)-oct-2-enoyl-[acp] + H2O (EC 4.2.1.59)
   no enzyme is linked to this step in the database
11. a (2E)-oct-2-enoyl-[acp] + NADPH + H+ => an octanoyl-[acp] + NADP+ (EC 1.3.1.39, 1.3.1.10)
   no enzyme is linked to this step in the database
12. an octanoyl-[acp] + a malonyl-[acp] + H+ => a 3-oxodecanoyl-[acp] + CO2 + a soluble [acyl-carrier protein] (EC 2.3.1.179, 2.3.1.41)
   no enzyme is linked to this step in the database
13. a 3-oxodecanoyl-[acp] + NADPH + H+ => a (3R)-3-hydroxydecanoyl-[acp] + NADP+ (EC 1.1.1.100)
   no enzyme is linked to this step in the database
14. a (3R)-3-hydroxydecanoyl-[acp] => a (2E)-dec-2-enoyl-[acp] + H2O (EC 4.2.1.59)
   no enzyme is linked to this step in the database
15. a (2E)-dec-2-enoyl-[acp] + NADPH + H+ => a decanoyl-[acp] + NADP+ (EC 1.3.1.104, 1.3.1.10, 1.3.1.39)
   no enzyme is linked to this step in the database
16. a decanoyl-[acp] + a malonyl-[acp] + H+ => a 3-oxododecanoyl-[acp] + CO2 + a soluble [acyl-carrier protein] (EC 2.3.1.179, 2.3.1.41)
   no enzyme is linked to this step in the database
17. a 3-oxododecanoyl-[acp] + NADPH + H+ => a (3R)-3-hydroxydodecanoyl-[acp] + NADP+ (EC 1.1.1.100)
   no enzyme is linked to this step in the database
18. a (3R)-3-hydroxydodecanoyl-[acp] => a (2E)-dodec-2-enoyl-[acp] + H2O (EC 4.2.1.59)
   no enzyme is linked to this step in the database
19. a (2E)-dodec-2-enoyl-[acp] + NADPH + H+ => a dodecanoyl-[acp] + NADP+ (EC 1.3.1.104, 1.3.1.10, 1.3.1.39)
   no enzyme is linked to this step in the database
20. a dodecanoyl-[acp] + a malonyl-[acp] + H+ => a 3-oxotetradecanoyl-[acp] + CO2 + a soluble [acyl-carrier protein] (EC 2.3.1.41, 2.3.1.179)
   no enzyme is linked to this step in the database
21. a 3-oxotetradecanoyl-[acp] + NADPH + H+ => a (3R)-3-hydroxytetradecanoyl-[acp] + NADP+ (EC 1.1.1.100)
   no enzyme is linked to this step in the database
22. a (3R)-3-hydroxytetradecanoyl-[acp] => a (2E)-tetradec-2-enoyl-[acp] + H2O (EC 4.2.1.59)
   no enzyme is linked to this step in the database
23. a (2E)-tetradec-2-enoyl-[acp] + NADPH + H+ => a myristoyl-[acp] + NADP+ (EC 1.3.1.104, 1.3.1.10, 1.3.1.39)
   no enzyme is linked to this step in the database
24. a myristoyl-[acp] + a malonyl-[acp] + H+ => a 3-oxohexadecanoyl-[acp] + CO2 + a soluble [acyl-carrier protein] (EC 2.3.1.179, 2.3.1.41)
   no enzyme is linked to this step in the database
25. a 3-oxohexadecanoyl-[acp] + NADPH + H+ => a (3R)-3-hydroxyhexadecanoyl-[acp] + NADP+ (EC 1.1.1.100)
   no enzyme is linked to this step in the database
26. a (3R)-3-hydroxyhexadecanoyl-[acp] => H2O + a (2E)-hexadec-2-enoyl-[acp] (EC 4.2.1.59)
   no enzyme is linked to this step in the database
27. a (2E)-hexadec-2-enoyl-[acp] + NADPH + H+ => a palmitoyl-[acp] + NADP+ (EC 1.3.1.104, 1.3.1.10, 1.3.1.39)
   no enzyme is linked to this step in the database
28. a palmitoyl-[acp] + H2O => palmitate + a soluble [acyl-carrier protein] + H+ (EC 3.1.2.14)
   enzyme: palmitoyl-[acyl-carrier-protein] hydrolase, encoded by Migut.M00674
29. palmitate + coenzyme A + ATP => palmitoyl-CoA + diphosphate + AMP (EC 6.2.1.3)
   enzyme: palmitate-CoA ligase, encoded by Migut.L00771, Migut.D00057, Migut.L00770, Migut.B00284, Migut.O00423, Migut.B01857, Migut.A00645, Migut.N02009, Migut.C01124, Migut.H01281

Genes (11): Migut.M00674, Migut.L00771, Migut.D00057, Migut.L00770, Migut.B00284, Migut.O00423, Migut.B01857, Migut.A00645, Migut.N02009, Migut.C01124, Migut.H01281

The pathway described above is: palmitate biosynthesis III

Identifier: PWY-8279
Pathway class: Palmitate Biosynthesis
Linked pathways: an acetoacetyl-[acp] -> fatty acid biosynthesis initiation I
Evidence in the reference record: computational
